D-alanine biosynthesis in Micromonospora acroterricola

Class: Amino-acid biosynthesis. Proteins placed by automatic annotation (unreviewed entries).

Sub-pathway: D-alanine from L-alanine
Step 1 of 1: alanine racemase (EC 5.1.1.1). Genes: DKT68_30595 (A0A317CQ38), alr (DKT68_16545, A0A317D2W7)
  L-alanine = D-alanine [RHEA:20249]
